Organism: Pan troglodytes

Ligands in cell-cell communication lists:
1. EPHA1: listed by ConnectomeDB2025; inferred from the human pair; PMID 22568954
2. EPHA10: listed by ConnectomeDB2025; inferred from the human pair; PMID 15777695
3. EPHA2: listed by ConnectomeDB2025; inferred from the human pair; PMID 15777695, 22568954
4. EPHA3: listed by ConnectomeDB2025; inferred from the human pair; PMID 22568954
5. EPHA4: listed by ConnectomeDB2025; inferred from the human pair; PMID 22568954
6. EPHA5: listed by ConnectomeDB2025; inferred from the human pair; PMID 22568954
7. EPHA6: listed by ConnectomeDB2025; inferred from the human pair; PMID 22568954
8. EPHA7: listed by ConnectomeDB2025; inferred from the human pair; PMID 22568954
9. EPHA8: listed by ConnectomeDB2025; inferred from the human pair; PMID 22568954
10. EPHB2: listed by ConnectomeDB2025; inferred from the human pair; PMID 22568954

Receptor: EFNA1